One subsystem of Gut microbiome atlas model msp_0319, a genome-scale metabolic model of unclassified Clostridiales 5 (metagenomic species pangenome msp_0319): 3 reactions.
The model file names no subsystems; reactions are grouped by the subsystem or pathway that their identifiers have in BiGG, VMH, KEGG or MetaCyc, so a group may be only a fragment of its pathway.

- H2O + Inositol 1-phosphate -> Phosphate + H+ + L-Inositol in the cytosol. myo-Inositol 1-phosphate phosphahydrolase (EC 3.1.3.25), no gene assigned.
- H2O + Inositol 4-phosphate -> Phosphate + H+ + L-Inositol in the cytosol. myo-Inositol 4-phosphate phosphahydrolase (EC 3.1.3.25), no gene assigned.
- 2-Inosose -> H2O + DKDI in the cytosol. 2,4,6/3,5-Pentahydroxycyclohexanone hydro-lyase (EC 4.2.1.44), no gene assigned.

Subsystem: Inositol phosphate metabolism